EMBL GEMs Hydrogenophaga taeniospiralis NBRC 102512: Alternate Carbon Metabolism
Organism: Hydrogenophaga taeniospiralis NBRC 102512
104 reactions and 105 genes.
The model file names no subsystems; reactions are grouped by the subsystem or pathway that their identifiers have in BiGG, VMH, KEGG or MetaCyc, so a group may be only a fragment of its pathway.

1. 2-dehydro-D-gluconate reductase (NADH)
   H+ + Nicotinamide adenine dinucleotide - reduced + 2-Dehydro-D-gluconate → D-Gluconate + Nicotinamide adenine dinucleotide  (cytosol)
   Genes: WP_068174208.1

2. 5-dehydro-D-gluconate reductase, EC 1.1.1.69
   5-Dehydro-D-gluconate + H+ + Nicotinamide adenine dinucleotide phosphate - reduced ⇌ D-Gluconate + Nicotinamide adenine dinucleotide phosphate  (cytosol)
   Genes: WP_068166849.1

3. Gluconokinase, EC 2.7.1.12
   ATP + D-Gluconate → 6-Phospho-D-gluconate + ADP + H+  (cytosol)
   Genes: WP_068167119.1

4. 2-dehydro-D-gluconate reductase (NADPH), EC 1.1.1.215
   H+ + Nicotinamide adenine dinucleotide phosphate - reduced + 2-Dehydro-D-gluconate → D-Gluconate + Nicotinamide adenine dinucleotide phosphate  (cytosol)
   Genes: WP_068174208.1

5. 2hh24dd hydratase
   H2O + 2-Hydroxyhepta-2-4-dienedioate → 2,4-Dihydroxyhept-2-enedioate  (cytosol)
   Genes: WP_068169747.1

6. 2,4-dihydroxyhept-2-ene-1,7-dioic acid aldolase, EC 4.1.2.52
   2,4-Dihydroxyhept-2-enedioate → Pyruvate + Succinic semialdehyde  (cytosol)
   Genes: WP_068169741.1

7. 2-dehydro-3-deoxy-6-phosphogalactonate aldolase, EC 4.1.2.55
   2-Dehydro-3-deoxy-D-galactonate 6-phosphate ⇌ Glyceraldehyde 3-phosphate + Pyruvate  (cytosol)
   Genes: WP_068173822.1

8. Methylisocitrate lyase, EC 4.1.3.30
   Methylisocitrate ⇌ Pyruvate + Succinate  (cytosol)
   Genes: WP_068166901.1

9. Propanoyl-CoA: succinate CoA-transferase, EC 2.8.3.1
   Propanoyl-CoA + Succinate → Propionate (n-C3:0) + Succinyl-CoA  (cytosol)
   Genes: WP_068167368.1

10. Acetate-CoA ligase (ADP-forming), EC 6.2.1.13
   ATP + Coenzyme A + Propionate (n-C3:0) → ADP + Phosphate + Propanoyl-CoA  (cytosol)
   Genes: WP_068168785.1

11. 2-methylcitrate synthase, EC 2.3.3.5
   H2O + Oxaloacetate + Propanoyl-CoA → 2-Methylcitrate + Coenzyme A + H+  (cytosol)

12. 2-methylcitrate dehydratase, EC 4.2.1.79
   2-Methylcitrate → Cis-2-Methylaconitate + H2O  (cytosol)

13. 2-methylisocitrate dehydratase, EC 4.2.1.99
   Cis-2-Methylaconitate + H2O ⇌ Methylisocitrate  (cytosol)
   Genes: WP_068173983.1 or WP_068173991.1

14. Methylmalonyl-CoA mutase
   Succinyl-CoA → (S)-Methylmalonyl-CoA  (cytosol)
   Genes: WP_068168315.1

15. Methylmalonyl-CoA epimerase, EC 5.1.99.1
   (R)-Methylmalonyl-CoA ⇌ (S)-Methylmalonyl-CoA  (cytosol)
   Genes: WP_068168329.1 or WP_068169406.1

16. Methylmalonyl-CoA mutase, EC 5.4.99.2
   Succinyl-CoA → (R)-Methylmalonyl-CoA  (cytosol)
   Genes: WP_068168315.1

17. 3-hydroxycinnamate hydroxylase, EC 1.14.13.127
   3-hydroxycinnamic acid + H+ + Nicotinamide adenine dinucleotide - reduced + O2 → 2,3-dihydroxicinnamic acid + H2O + Nicotinamide adenine dinucleotide  (cytosol)
   Genes: WP_084236276.1

18. 2,3-dihydroxycinnamate 1,2-dioxygenase, EC 1.13.11.16
   2,3-dihydroxicinnamic acid + O2 → H+ + 2-hydroxy-6-ketononatrienedioate  (cytosol)

19. 2-hydroxy-6-ketononotrienedioate hydrolase, EC 3.7.1.14
   H2O + 2-hydroxy-6-ketononatrienedioate → Fumarate + H+ + 2-Oxopent-4-enoate  (cytosol)
   Genes: WP_068174303.1

20. 2-oxopent-4-enoate hydratase, EC 4.2.1.80
   H2O + 2-Oxopent-4-enoate → 4-Hydroxy-2-oxopentanoate  (cytosol)
   Genes: WP_068169747.1

21. 4-hydroxy-2-oxopentanoate aldolase, EC 4.1.3.39
   4-Hydroxy-2-oxopentanoate → Acetaldehyde + Pyruvate  (cytosol)

22. Aldehyde dehydrogenase (acetaldehyde, NAD), EC 1.2.1.5
   Acetaldehyde + H2O + Nicotinamide adenine dinucleotide → Acetate + 2 H+ + Nicotinamide adenine dinucleotide - reduced  (cytosol)
   Genes: WP_068167173.1 or WP_068167837.1 or WP_068170492.1 or WP_068171817.1 or WP_068173366.1 or WP_068173812.1 or WP_068174308.1 or WP_068174321.1 or (WP_068171817.1 and WP_068173366.1)

23. Aldehyde dehydrogenase (acetaldehyde, NADP), EC 1.2.1.5
   Acetaldehyde + H2O + Nicotinamide adenine dinucleotide phosphate → Acetate + 2 H+ + Nicotinamide adenine dinucleotide phosphate - reduced  (cytosol)
   Genes: WP_068167173.1

24. 3-(3-hydroxy-phenyl)propionate hydroxylase, EC 1.14.13.127
   3-(3-hydroxy-phenyl)propionate + H+ + Nicotinamide adenine dinucleotide - reduced + O2 → 3-(2,3-Dihydroxyphenyl)propanoate + H2O + Nicotinamide adenine dinucleotide  (cytosol)
   Genes: WP_084236276.1

25. 2,3-dihydroxypheylpropionate 1,2-dioxygenase, EC 1.13.11.16
   3-(2,3-Dihydroxyphenyl)propanoate + O2 → H+ + 2-Hydroxy-6-oxonona-2,4-diene-1,9-dioate  (cytosol)

26. 2-hydroxy-6-ketonona-2,4-dienedioic acid hydrolase, EC 3.7.1.14
   H2O + 2-Hydroxy-6-oxonona-2,4-diene-1,9-dioate → H+ + 2-Oxopent-4-enoate + Succinate  (cytosol)
   Genes: WP_068174303.1

27. Arabinose-5-phosphate isomerase, EC 5.3.1.13
   D-Ribulose 5-phosphate ⇌ D-Arabinose 5-phosphate  (cytosol)
   Genes: WP_068170710.1

28. N-acetylmuramate 6-phosphate hydrolase, EC 4.2.1.126
   N-acetylmuramate 6-phosphate + H2O → N-Acetyl-D-glucosamine 6-phosphate + D-Lactate  (cytosol)

29. Alcohol dehydrogenase (methanol), EC 1.1.1.244
   Methanol + Nicotinamide adenine dinucleotide ⇌ Formaldehyde + H+ + Nicotinamide adenine dinucleotide - reduced  (cytosol)
   Genes: WP_068169099.1

30. Alcohol dehydrogenase (glycerol), EC 1.1.1.72
   D-Glyceraldehyde + H+ + Nicotinamide adenine dinucleotide - reduced ⇌ Glycerol + Nicotinamide adenine dinucleotide  (cytosol)
   Genes: WP_068169099.1 or WP_068172089.1

31. Glycerol kinase, EC 2.7.1.30
   ATP + Glycerol → ADP + Glycerol 3-phosphate + H+  (cytosol)
   Genes: WP_068174916.1

32. Glycerol-3-phosphate dehydrogenase (NADP), EC 1.1.1.94
   Glycerol 3-phosphate + Nicotinamide adenine dinucleotide phosphate ⇌ Dihydroxyacetone phosphate + H+ + Nicotinamide adenine dinucleotide phosphate - reduced  (cytosol)
   Genes: WP_068171938.1

33. Alcohol dehydrogenase (butanol), EC 1.1.1, 1.1.1.-
   Nicotinamide adenine dinucleotide + Butanol ⇌ Butanal + H+ + Nicotinamide adenine dinucleotide - reduced  (cytosol)
   Genes: WP_068169099.1

34. Aldehyde dehydrogenase (butanal, NAD)
   Butanal + H2O + Nicotinamide adenine dinucleotide → Butyrate (n-C4:0) + 2 H+ + Nicotinamide adenine dinucleotide - reduced  (cytosol)
   Genes: WP_068171817.1 or WP_068174308.1

35. Aldehyde dehydrogenase (phenylacetaldehyde, NAD), EC 1.2.1.5
   H2O + Nicotinamide adenine dinucleotide + Phenylacetaldehyde ⇌ 2 H+ + Nicotinamide adenine dinucleotide - reduced + Phenylacetic acid  (cytosol)
   Genes: WP_068173366.1

36. Phenylacetate-CoA ligase, EC 6.2.1.30
   ATP + Coenzyme A + Phenylacetic acid → AMP + Phenylacetyl-CoA + Diphosphate  (cytosol)
   Genes: WP_068167281.1 or WP_068167499.1

37. Ring 1,2-phenylacetyl-CoA epoxidase (NADPH)
   H+ + Nicotinamide adenine dinucleotide phosphate - reduced + O2 + Phenylacetyl-CoA → H2O + Nicotinamide adenine dinucleotide phosphate + Ring 1,2-epoxyphenylacetyl-CoA  (cytosol)
   Genes: WP_068171046.1 and WP_068171050.1 and WP_068171053.1 and WP_068171165.1 and WP_084236032.1

38. Ring 1,2-epoxyphenylacetyl-CoA isomerase (oxepin-CoA forming)
   Ring 1,2-epoxyphenylacetyl-CoA ⇌ 2-oxepin-2(3H)-ylideneacetyl-CoA  (cytosol)
   Genes: WP_084235836.1

39. Oxepin-CoA hydrolase/ 3-oxo-5,6-dehydrosuberyl-CoA semialdehyde dehydrogenase (NADP+)
   2-oxepin-2(3H)-ylideneacetyl-CoA + 2 H2O + Nicotinamide adenine dinucleotide phosphate → 3-oxo-5,6-dehydrosuberyl-CoA + 2 H+ + Nicotinamide adenine dinucleotide phosphate - reduced  (cytosol)
   Genes: WP_068173533.1

40. 3-oxo-5,6-dehydrosuberyl-CoA thiolase, EC 2.3.1.223
   3-oxo-5,6-dehydrosuberyl-CoA + Coenzyme A → 2,3-dehydroadipyl-CoA + Acetyl-CoA  (cytosol)
   Genes: WP_068166893.1 and WP_084235836.1

41. 2,3-dehydroadipyl-CoA hydratase, EC 4.2.1.17
   2,3-dehydroadipyl-CoA + H2O ⇌ (3S)-3-Hydroxyadipyl-CoA  (cytosol)
   Genes: WP_068172839.1 or WP_068176611.1

42. 3-hydroxyadipyl-CoA dehydrogenase (NAD+), EC 1.1.1.35
   (3S)-3-Hydroxyadipyl-CoA + Nicotinamide adenine dinucleotide ⇌ H+ + Nicotinamide adenine dinucleotide - reduced + 3-Oxoadipyl-CoA  (cytosol)

43. Aldehyde dehydrogenase (propanal, NADP)
   H2O + Nicotinamide adenine dinucleotide phosphate + Propanal → 2 H+ + Nicotinamide adenine dinucleotide phosphate - reduced + Propionate (n-C3:0)  (cytosol)
   Genes: WP_068167173.1

44. Allantoate amidohydrolase, EC 3.5.3.9
   Allantoate + 2 H+ + 2 H2O → CO2 + 2 Ammonium + (-)-Ureidoglycolate  (cytosol)
   Genes: WP_068172166.1

45. Altronate hydrolase, EC 4.2.1.7
   D-Altronate → 2-Dehydro-3-deoxy-D-gluconate + H2O  (cytosol)
   Genes: WP_068172344.1

46. 2-dehydro-3-deoxygluconokinase, EC 2.7.1.45
   2-Dehydro-3-deoxy-D-gluconate + ATP → 2-Dehydro-3-deoxy-D-gluconate 6-phosphate + ADP + H+  (cytosol)
   Genes: WP_068166855.1

47. L-fucose isomerase, EC 5.3.1.3
   D Arabinose ⇌ D-Ribulose  (cytosol)
   Genes: WP_068174106.1

48. 6-phospho-beta-glucosidase
   H2O + 6pgg c → D-Glucose 6-phosphate + D-Glucose  (cytosol)
   Genes: WP_068166814.1

49. Phosphoglucomutase, EC 5.4.2.5
   D-Glucose 1-phosphate ⇌ D-Glucose 6-phosphate  (cytosol)
   Genes: WP_068170729.1 or WP_068173453.1

50. Alpha,alpha-trehalose-phosphate synthase (UDP-forming), EC 2.4.1.15
   D-Glucose 6-phosphate + UDPglucose → H+ + Alpha,alpha'-Trehalose 6-phosphate + UDP  (cytosol)
   Genes: WP_068171299.1

51. Trehalose-phosphatase, EC 3.1.3.12
   H2O + Alpha,alpha'-Trehalose 6-phosphate → Phosphate + Trehalose  (cytosol)
   Genes: WP_068171299.1 or WP_068171302.1

52. Maltose trehalose isomerase, EC 5.4.99.16
   Trehalose ⇌ Maltose  (cytosol)

53. Xylose isomerase, EC 5.3.1.5
   D-Glucose ⇌ D-Fructose  (cytosol)
   Genes: WP_068174599.1

54. Hexokinase (D-fructose:ATP), EC 2.7.1.4
   ATP + D-Fructose → ADP + D-Fructose 6-phosphate + H+  (cytosol)
   Genes: WP_068166819.1

55. Mannose-6-phosphate isomerase, EC 5.3.1.8
   D-Mannose 6-phosphate ⇌ D-Fructose 6-phosphate  (cytosol)

56. 3,5-cyclic-nucleotide phosphodiesterase
   H2O + Cyclic diguanosine monophosphate → H+ + 5-Phosphoguanylyl(3->5)guanosine  (cytosol)
   Genes: WP_068170197.1 or WP_068172004.1 or WP_068173045.1 or WP_068173884.1 or WP_068173910.1 or WP_084235877.1 or WP_084235880.1 or WP_084236321.1

57. D(-)-tartrate dehydratase, EC 4.2.1.81
   D-tartrate → H2O + Oxaloacetate  (cytosol)
   Genes: WP_068175238.1

58. Glycerol-2-phosphate phosphatase, EC 3.1.3.19
   Glycerol 2-phosphate + H2O → Glycerol + Phosphate  (cytosol)
   Genes: WP_068174108.1

59. Galactarate dehydratase, EC 4.2.1.42
   D-Galactarate → 5-Dehydro-4-deoxy-D-glucarate + H2O  (cytosol)
   Genes: WP_068172344.1 or WP_068173723.1

60. 5-dehydro-4-deoxyglucarate aldolase, EC 4.1.2.20
   5-Dehydro-4-deoxy-D-glucarate → 2-Hydroxy-3-oxopropanoate + Pyruvate  (cytosol)

61. Hydroxypyruvate isomerase, EC 5.3.1.22
   Hydroxypyruvate ⇌ 2-Hydroxy-3-oxopropanoate  (cytosol)
   Genes: WP_068169941.1

62. Tartronate semialdehyde reductase, EC 1.1.1.60
   2-Hydroxy-3-oxopropanoate + H+ + Nicotinamide adenine dinucleotide - reduced ⇌ (R)-Glycerate + Nicotinamide adenine dinucleotide  (cytosol)
   Genes: WP_068174800.1 or WP_084235761.1 or WP_084235842.1

63. L-galactonate oxidoreductase, EC 1.1.1.
   L-Galactonate + Nicotinamide adenine dinucleotide → H+ + Nicotinamide adenine dinucleotide - reduced + D-Tagaturonate  (cytosol)
   Genes: WP_068172332.1

64. Tagaturonate reductase, EC 1.1.1.58
   D-Altronate + Nicotinamide adenine dinucleotide ⇌ H+ + Nicotinamide adenine dinucleotide - reduced + D-Tagaturonate  (cytosol)

65. Galactonate dehydratase, EC 4.2.1.6
   D-Galactonate → 2-Dehydro-3-deoxy-D-galactonate + H2O  (cytosol)
   Genes: WP_068173822.1 or WP_068173823.1

66. 2-dehydro-3-deoxygalactonokinase, EC 2.7.1.58
   2-Dehydro-3-deoxy-D-galactonate + ATP → 2-Dehydro-3-deoxy-D-galactonate 6-phosphate + ADP + H+  (cytosol)
   Genes: WP_068173821.1

67. A-galactosidase (melibiose), EC 3.2.1.22
   H2O + Melibiose → D-Galactose + D-Glucose  (cytosol)
   Genes: WP_068172279.1

68. Galactokinase, EC 2.7.1.6
   ATP + D-Galactose ⇌ ADP + Alpha-D-Galactose 1-phosphate + H+  (cytosol)

69. UDPglucose--hexose-1-phosphate uridylyltransferase, EC 2.7.7.12
   Alpha-D-Galactose 1-phosphate + UDPglucose ⇌ D-Glucose 1-phosphate + UDPgalactose  (cytosol)

70. UDPglucose 4-epimerase, EC 5.1.3.2
   UDPglucose ⇌ UDPgalactose  (cytosol)
   Genes: WP_068173281.1 or WP_068175334.1 or WP_068175346.1 or WP_084236158.1

71. Glucarate dehydratase, EC 4.2.1.40
   D-Glucarate → 5-Dehydro-4-deoxy-D-glucarate + H2O  (cytosol)
   Genes: WP_068173716.1 or WP_068173722.1

72. Glucuronate isomerase (D-glucuronate), EC 5.3.1.12
   D-Glucuronate ⇌ D-Fructuronate  (cytosol)

73. Mannonate oxidoreductase, EC 1.1.1.57
   D-Mannonate + Nicotinamide adenine dinucleotide ⇌ D-Fructuronate + H+ + Nicotinamide adenine dinucleotide - reduced  (cytosol)
   Genes: WP_068172337.1

74. Hydroxypyruvate reductase (NADH), EC 1.1.1.81
   H+ + Hydroxypyruvate + Nicotinamide adenine dinucleotide - reduced → (R)-Glycerate + Nicotinamide adenine dinucleotide  (cytosol)
   Genes: WP_068166972.1 or WP_068169361.1 or WP_068170984.1 or WP_068174208.1

75. Hydroxypyruvate reductase (NADPH), EC 1.1.1.81
   H+ + Hydroxypyruvate + Nicotinamide adenine dinucleotide phosphate - reduced → (R)-Glycerate + Nicotinamide adenine dinucleotide phosphate  (cytosol)
   Genes: WP_068166972.1 or WP_068170984.1 or WP_068174208.1

76. L-idonate 5-dehydrogenase, EC 1.1.1.366
   5-Dehydro-D-gluconate + H+ + Nicotinamide adenine dinucleotide - reduced ⇌ L-Idonate + Nicotinamide adenine dinucleotide  (cytosol)
   Genes: WP_068166854.1

77. L-indonate 5-dehydrogenase (NADP), EC 1.1.1.264
   5-Dehydro-D-gluconate + H+ + Nicotinamide adenine dinucleotide phosphate - reduced → L-Idonate + Nicotinamide adenine dinucleotide phosphate  (cytosol)
   Genes: WP_068166854.1

78. Ketoinositol reductase
   Myo-Inositol + Nicotinamide adenine dinucleotide phosphate ⇌ H+ + Nicotinamide adenine dinucleotide phosphate - reduced + 2-Inosose  (cytosol)
   Genes: WP_068167870.1 or WP_068174165.1

79. B-galactosidase, EC 3.2.1.23
   H2O + Lactose → D-Galactose + D-Glucose  (cytosol)
   Genes: WP_068172272.1

80. B-galactosidase, EC 3.2.1.23
   H2O + Lactose → D-Galactose + D-Glucose  (periplasm)

81. Lactaldehyde dehydrogenase, EC 1.2.1.22
   H2O + L-Lactaldehyde + Nicotinamide adenine dinucleotide → 2 H+ + L-Lactate + Nicotinamide adenine dinucleotide - reduced  (cytosol)
   Genes: WP_068167173.1 or WP_068171817.1 or WP_068172089.1 or WP_068174308.1

82. Lacaldehyde reductase (S-propane-1,2-diol forming), EC 1.1.1.77
   H+ + L-Lactaldehyde + Nicotinamide adenine dinucleotide - reduced ⇌ (S)-Propane-1,2-diol + Nicotinamide adenine dinucleotide  (cytosol)
   Genes: WP_068171817.1

83. Malate decarboxylating oxidoreductase (decarboxylating), EC 1.1.1.83
   D-Malate + Nicotinamide adenine dinucleotide → CO2 + Nicotinamide adenine dinucleotide - reduced + Pyruvate  (cytosol)
   Genes: WP_068166957.1

84. D-mannonate hydrolyase, EC 4.2.1.8
   D-Mannonate → 2-Dehydro-3-deoxy-D-gluconate + H2O  (cytosol)

85. Phosphoglycolate phosphatase, EC 3.1.3.18
   2-Phosphoglycolate + H2O → Glycolate + Phosphate  (cytosol)
   Genes: WP_068172820.1 or WP_084236089.1 or WP_084236119.1 or WP_084236416.1

86. Glycolate oxidase
   Glycolate + Ubiquinone-8 → Glyoxylate + Ubiquinol-8  (cytosol)
   Genes: (WP_068170085.1 and WP_068174821.1) or (WP_068170082.1 and WP_068170085.1 and WP_068174821.1)

87. Glycolate oxidase
   Glycolate + Menaquinone 8 → Glyoxylate + Menaquinol 8  (cytosol)
   Genes: (WP_068170085.1 and WP_068174821.1) or (WP_068170082.1 and WP_068170085.1 and WP_068174821.1)

88. Glycolate oxidase
   2-Demethylmenaquinone 8 + Glycolate → 2-Demethylmenaquinol 8 + Glyoxylate  (cytosol)
   Genes: (WP_068170085.1 and WP_068174821.1) or (WP_068170082.1 and WP_068170085.1 and WP_068174821.1)

89. Phosphomannomutase, EC 5.4.2.8
   D-Mannose 1-phosphate ⇌ D-Mannose 6-phosphate  (cytosol)
   Genes: WP_068173233.1

90. Ribokinase, EC 2.7.1.15
   ATP + D-Ribose → ADP + H+ + Alpha-D-Ribose 5-phosphate  (cytosol)
   Genes: WP_068170600.1

91. Sucrose hydrolyzing enzyme, EC 3.2.1.48
   H2O + Sucrose → D-Fructose + D-Glucose  (cytosol)

92. Taurine dioxygenase, EC 1.14.11.17
   2-Oxoglutarate + O2 + Taurine → Aminoacetaldehyde + CO2 + H+ + Sulfite + Succinate  (cytosol)

93. 3-methyl-2-oxopentanoate dehydrogenase (ferredoxin)
   (S)-3-Methyl-2-oxopentanoate + Coenzyme A + Ferredoxin (oxidized form 4:2) ⇌ CO2 + H+ + 2-Methylbutanoyl-CoA + Ferredoxin (reduced form 4:2)  (cytosol)

94. Xylose isomerase, EC 5.3.1.5
   D-Xylose ⇌ D-Xylulose  (cytosol)
   Genes: WP_068174599.1

95. Xylulokinase, EC 2.7.1.17
   ATP + D-Xylulose → ADP + H+ + D-Xylulose 5-phosphate  (cytosol)
   Genes: WP_068171189.1 or WP_068171242.1 or WP_068174451.1

96. L-ribulose-phosphate 4-epimerase, EC 5.1.3.4
   L-Ribulose 5-phosphate ⇌ D-Xylulose 5-phosphate  (cytosol)
   Genes: WP_068171193.1

97. L-xylulokinase, EC 2.7.1.53
   ATP + L-Xylulose → ADP + H+ + L-Xylulose 5-phosphate  (cytosol)

98. L-xylulose 5-phosphate 3-epimerase, EC 5.1.3.22
   L-Xylulose 5-phosphate → L-Ribulose 5-phosphate  (cytosol)

99. Formyl-CoA Transferase, EC 2.8.3.16
   Formyl-CoA + Oxalate ⇌ Formate + Oxalyl-CoA  (cytosol)
   Genes: WP_068174482.1 or WP_068174644.1

100. Oxalyl-CoA decarboxylase, EC 4.1.1.8
   H+ + Oxalyl-CoA → CO2 + Formyl-CoA  (cytosol)

101. Gamma-glutamyl-gamma aminobutyric acid dehydrogenase, EC 1.2.1.-
   Gamma-glutamyl-gamma-butyraldehyde + H2O + Nicotinamide adenine dinucleotide phosphate ⇌ Gamma-glutamyl-gamma aminobutyric acid + 2 H+ + Nicotinamide adenine dinucleotide phosphate - reduced  (cytosol)
   Genes: WP_068170492.1

102. Gamma-glutamyl-gamma-aminobutyric acid hydrolase, EC 3.5.1.94
   Gamma-glutamyl-gamma aminobutyric acid + H2O → 4-Aminobutanoate + L-Glutamate  (cytosol)
   Genes: WP_084236012.1

103. Gamma glutamyl putrescine synthase, EC 6.3.1.11
   ATP + L-Glutamate + Putrescine → ADP + Gamma-glutamyl-putrescine + H+ + Phosphate  (cytosol)
   Genes: WP_068170530.1 or WP_084235947.1

104. Gamma glutamyl putrescine oxidase
   Gamma-glutamyl-putrescine + H2O + O2 → Gamma-glutamyl-gamma-butyraldehyde + Hydrogen peroxide + Ammonium  (cytosol)
   Genes: WP_068170533.1

Genes: WP_068174208.1, WP_068169747.1, WP_084236276.1, WP_068166849.1, WP_068170710.1, WP_068168785.1, WP_068169099.1, WP_068172089.1, WP_068173366.1, WP_068167173.1, WP_068167837.1, WP_068170492.1, WP_068171817.1, WP_068173812.1, WP_068174308.1, WP_068174321.1, WP_068172166.1, WP_068172344.1, WP_068174106.1, WP_068166814.1, WP_068170197.1, WP_068172004.1, WP_068173045.1, WP_068173884.1, WP_068173910.1, WP_084235877.1, WP_084235880.1, WP_084236321.1, WP_068173821.1, WP_068166855.1, WP_068173822.1, WP_068172839.1, WP_068176611.1, WP_068169741.1, WP_068175238.1, WP_068174482.1, WP_068174644.1, WP_068174108.1, WP_068171938.1, WP_068173723.1, WP_068172332.1, WP_068173823.1, WP_068172279.1, WP_084236012.1, WP_068170533.1, WP_068170530.1, WP_084235947.1, WP_068173716.1, WP_068173722.1, WP_068170085.1, WP_068174821.1, WP_068170082.1, WP_068174916.1, WP_068167119.1, WP_068166819.1, WP_068174303.1, WP_068169941.1, WP_068166972.1, WP_068169361.1, WP_068170984.1, WP_068166854.1, WP_068167870.1, WP_068174165.1, WP_068172272.1, WP_068166957.1, WP_068172337.1, WP_068166901.1, WP_068173983.1, WP_068173991.1, WP_068168329.1, WP_068169406.1, WP_068168315.1, WP_068173533.1, WP_068166893.1, WP_084235836.1, WP_068171046.1, WP_068171050.1, WP_068171053.1, WP_068171165.1, WP_084236032.1, WP_068167281.1, WP_068167499.1, WP_068172820.1, WP_084236089.1, WP_084236119.1, WP_084236416.1, WP_068170729.1, WP_068173453.1, WP_068173233.1, WP_068167368.1, WP_068170600.1, WP_068171193.1, WP_068171299.1, WP_068171302.1, WP_068174800.1, WP_084235761.1, WP_084235842.1, WP_068173281.1, WP_068175334.1, WP_068175346.1, WP_084236158.1, WP_068174599.1, WP_068171189.1, WP_068171242.1, WP_068174451.1